L-proline biosynthesis in Parvularcula bermudensis HTCC2503

Class: Amino-acid biosynthesis. Proteins placed by automatic annotation (unreviewed entries).

Sub-pathway: L-glutamate 5-semialdehyde from L-glutamate
Step 1 of 2: glutamate 5-kinase (EC 2.7.2.11). Genes: proB (PB2503_03812, E0TE16)
  L-glutamate + ATP = L-glutamyl 5-phosphate + ADP [RHEA:14877]
Step 2 of 2: glutamate-5-semialdehyde dehydrogenase (EC 1.2.1.41). Genes: proA (PB2503_03807, E0TE15)
  L-glutamate 5-semialdehyde + phosphate + NADP(+) = L-glutamyl 5-phosphate + NADPH + H(+) [RHEA:19541]

Sub-pathway: L-proline from L-glutamate 5-semialdehyde
Step 1 of 1: pyrroline-5-carboxylate reductase (EC 1.5.1.2). Genes: proC (PB2503_08724, E0TC07)
  L-proline + NADP(+) = (S)-1-pyrroline-5-carboxylate + NADPH + 2 H(+) [RHEA:14109]
  L-proline + NAD(+) = (S)-1-pyrroline-5-carboxylate + NADH + 2 H(+) [RHEA:14105]
